Organism: Prunus persica
Source: PpersicaCyc enzyme list, placed on PMN pathways by enzyme name (computationally predicted pathway/genome database)

Reactions in order:
1. a very-long-chain fatty acyl-CoA + NADPH + H+ => a very-long-chain fatty aldehyde + coenzyme A + NADP+ (EC 1.2.1)
   no enzyme is linked to this step in the database
2. a very-long-chain fatty aldehyde => an alkane + carbon monoxide (EC 4.1.99.5)
   enzyme: fatty aldehyde decarbonylase, encoded by Prupe.2G113000, Prupe.2G113600, Prupe.2G112600, Prupe.2G112900, Prupe.2G112800, Prupe.2G113500, Prupe.1G098000
3. an alkane => a secondary alcohol
   no enzyme is linked to this step in the database
4. a secondary alcohol + an oxidized electron carrier => a ketone + a reduced two electron carrier (EC 1.1.99)
   no enzyme is linked to this step in the database
5. a very-long-chain fatty acyl-CoA + 2 NADPH + 2 H+ => a very-long-chain fatty alcohol + 2 NADP+ + coenzyme A (EC 1.2.1)
   no enzyme is linked to this step in the database
6. a very-long-chain fatty alcohol + a long-chain fatty acyl-CoA => a wax ester + coenzyme A (EC 2.3.1.75)
   no enzyme is linked to this step in the database

Genes (7): Prupe.2G113000, Prupe.2G113600, Prupe.2G112600, Prupe.2G112900, Prupe.2G112800, Prupe.2G113500, Prupe.1G098000

The pathway described above is: cuticular wax biosynthesis

Identifier: PWY-282
Pathway class: Epidermal Structures; Fatty Acid and Lipid Biosynthesis
Linked pathways: a very-long-chain fatty acyl-CoA -> very long chain fatty acid biosynthesis I
Evidence in the reference record: experimental
References: PMID 10330468, 16980563, 18621978, 17905869

Summary (from the reference record of this pathway):
Above-ground epidermal surfaces of vascular plants are covered by a lipophilic layer known as the cuticle. Plant cuticles are composed of cutin (cutin biosynthesis) and cuticular wax. The major components of cuticular wax are very long chain fatty acids (chain length is greater than 18 carbon) and very long chain fatty acid derived aldehydes, alkanes, secondary alcohols, ketones, primary alcohols, and wax esters. The composition of cuticular wax varies among species and even within species in different tissues and at different developmental stages.
